Arginine biosynthesis - Aedes aegypti (yellow fever mosquito)
KEGG pathway aag00220
Organism: Aedes aegypti (yellow fever mosquito) (Eukaryotes > Animals > Insects > Diptera)
Projected from a reference pathway through KEGG orthologs, so not all of it need apply to this organism.
Class: Metabolism > Amino acid metabolism

Ornithine-ammonia cycle (module M00978, partly present)
Step 1: Ammonia => L-Glutamine. ATP + L-Glutamate + Ammonia <=> ADP + Orthophosphate + L-Glutamine (R00253, EC 6.3.1.2). Catalysed by glutamine synthetase: Gs1 (5572786), Gs2 (5577984).
Step 2: L-Glutamine => Carbamoyl phosphate. 2 ATP + L-Glutamine + HCO3- + H2O <=> 2 ADP + Orthophosphate + L-Glutamate + Carbamoyl phosphate (R00575, EC 6.3.5.5). Catalysed by carbamoyl-phosphate synthase / aspartate carbamoyltransferase / dihydroorotase: rudimentary (5572005).
Step 3: Carbamoyl phosphate => L-Citrulline. Reaction R01398. No gene is listed for this step.
Step 4: L-Citrulline => N-(L-Arginino)succinate. ATP + L-Citrulline + L-Aspartate <=> AMP + Diphosphate + N-(L-Arginino)succinate (R01954, EC 6.3.4.5). Catalysed by argininosuccinate synthase: Ass (5565274).
Step 5: N-(L-Arginino)succinate => L-Arginine. N-(L-Arginino)succinate <=> Fumarate + L-Arginine (R01086, EC 4.3.2.1). Catalysed by argininosuccinate lyase: Argl (5577897).
Step 6: L-Arginine => CO2 + Ammonia. Reaction R13308. No gene is listed for this step.

Further reactions
N-Acetylornithine => L-Ornithine. N-Acetylornithine + H2O <=> Acetate + L-Ornithine (R00669, EC 3.5.1.14). Catalysed by aminoacylase: 5574529.
L-Arginine => L-Ornithine + Urea. L-Arginine + H2O <=> L-Ornithine + Urea (R00551, EC 3.5.3.1). Catalysed by arginase: arg (5575552).
L-Glutamate <=> Ammonia. L-Glutamate + NAD+ + H2O <=> 2-Oxoglutarate + Ammonia + NADH + H+ (R00243, EC 1.4.1.3). Catalysed by glutamate dehydrogenase (NAD(P)+): Gdh (5573374), bb8 (5578916).
L-Glutamate <=> Ammonia. L-Glutamate + NADP+ + H2O <=> 2-Oxoglutarate + Ammonia + NADPH + H+ (R00248, EC 1.4.1.3). Catalysed by glutamate dehydrogenase (NAD(P)+): Gdh, bb8.
L-Arginine <=> L-Citrulline. 2 L-Arginine + 4 Oxygen + 3 NADPH + 3 H+ <=> 2 Nitric oxide + 2 L-Citrulline + 3 NADP+ + 4 H2O (R00557, EC 1.14.13.39). Catalysed by nitric-oxide synthase, brain: Nos (5572370).
L-Glutamine => Ammonia. L-Glutamine + H2O <=> L-Glutamate + Ammonia (R00256, EC 3.5.1.2, 6.3.5.5). Catalysed by glutaminase: GLS (5570787); carbamoyl-phosphate synthase / aspartate carbamoyltransferase / dihydroorotase: rudimentary.
2-Oxoglutarate => L-Glutamate. L-Alanine + 2-Oxoglutarate <=> Pyruvate + L-Glutamate (R00258, EC 2.6.1.2). Catalysed by alanine transaminase: 5572541, 5572547.
2-Oxoglutarate => L-Glutamate. L-Aspartate + 2-Oxoglutarate <=> Oxaloacetate + L-Glutamate (R00355, EC 2.6.1.1). Catalysed by aspartate aminotransferase, cytoplasmic: Got1 (5576532); aspartate aminotransferase, mitochondrial: Got2 (5574496).
